Organism: Mus musculus (translated from human by orthology)
Evidence: text mining, prediction, high-throughput screens or automatic expansion of pathway diagrams; not curated as such by hand

Text-mined or predicted regulation:
- Prdm14 (PR domain zinc finger protein 14) regulates transcription of [this gene product] [PAZAR, DoRothEA confidence D; PMID 20953172]
- Znf423 (Zinc finger protein 423) induces transcription of [this gene product] [ExTRI; PMID 24891617]
- Transcription factors without a cited paper, each regulates transcription of [this gene product]: Cebpg, Ets1, Foxp2, Gata1, Lyl1, Maff, Mafg, Mafk, Nfe2l1, Pax8, Runx1, Six2 [ReMap, DoRothEA confidence D]; Ctcf, E2f1, Egr1, Fos, Foxa1, Gata2, Gata3, Hnf4a, Stat1, Tp53, Znf263 [PAZAR, DoRothEA confidence D]; Ep300 [ENCODE-distal]; Meis2, Smad1 [ARACNe-GTEx, ReMap, DoRothEA confidence C]; Mitf, Tal1 [PAZAR, ReMap, DoRothEA confidence B]; Vdr [JASPAR, PAZAR, DoRothEA confidence C]

Target: Znf521
Identifier: Q6KAS7
Protein name: Zinc finger protein 521